RNA processing > RNA modification > mRNA methylation > N6-methylated AMP degradation > N6-methylated-AMP deaminase (MAPDA/ADAL)
Physcomitrium patens, MapMan bin assignment (PLAZA 5.0)

Identifier: 16.5.8.4.1
Parent bin: RNA processing > RNA modification > mRNA methylation > N6-methylated AMP degradation

Genes assigned to this bin (1):
- LOC112288227 (N6-mAMP deaminase)
